Organism: Candidatus Brocadia fulgida. Proteins placed by automatic annotation (unreviewed entries).

Member: trehalose-phosphatase (EC 3.1.3.12). Genes: BROFUL_00462 (A0A0M2V0X3)
  alpha,alpha-trehalose 6-phosphate + H2O = alpha,alpha-trehalose + phosphate [RHEA:23420]
Other members. Genes: BROFUL_02516 (A0A0M2UT30)

Pathway: trehalose biosynthesis (glycan biosynthesis) in Candidatus Brocadia fulgida.
